Organism: Paracoccus alkenifer. Proteins placed by automatic annotation (unreviewed entries).

Sub-pathway: (R)-lactate from methylglyoxal
Step 2 of 2: hydroxyacylglutathione hydrolase (EC 3.1.2.6). Genes: gloB (SAMN04488075_0227, A0A1H6JGK8)
  an S-(2-hydroxyacyl)glutathione + H2O = a 2-hydroxy carboxylate + glutathione + H(+) [RHEA:21864]

Not placed at a step:
Other members. Genes: SAMN04488075_1703 (A0A1H6LMV8)

Pathway: methylglyoxal degradation (secondary metabolite metabolism) in Paracoccus alkenifer.
